2126346.6 (emmamglass/ProbioticsAndWomensHealth): Toluene degradation
Organism: Peterkaempfera bronchialis
3 reactions and 6 genes.
The model file names no subsystems; reactions are grouped by the subsystem or pathway that their identifiers have in BiGG, VMH, KEGG or MetaCyc, so a group may be only a fragment of its pathway.
Identifiers like pbf:CFX0092_B0158 are KEGG genes, often of other species, which seem to stand in for this genome's matching genes.

1. Dienelactone Hydrolase, EC 3.1.1.45
   2-Chloro-5-methyl-cis-dienelactone + H2O <-> 2-Chloro-5-methylmaleylacetate + H+  (cytosol)
   Genes: pbf:CFX0092_B0158 or stri:C7M71_029145 or pbf:CFX0092_A0902 or stri:C7M71_003025 or tra:Trad_0582

2. Dienelactone Hydrolase, EC 3.1.1.45
   3-Chloro-2-methylmaleylacetate + H+ -> 3-Chloro-2-methyldienelactone + H2O  (cytosol)
   Genes: pbf:CFX0092_B0158 or stri:C7M71_029145 or pbf:CFX0092_A0902 or stri:C7M71_003025 or tra:Trad_0582

3. Aromatic Alcohol:Nad+ Oxidoreductase, EC 1.1.1.90
   Phenylcarbinol + NAD <-> Benzaldehyde + NADH + H+  (cytosol)
   Genes: stri:C7M71_008805

Genes: pbf:CFX0092_B0158, stri:C7M71_029145, pbf:CFX0092_A0902, stri:C7M71_003025, tra:Trad_0582, stri:C7M71_008805